Ifng
Organism: Rattus norvegicus (translated from human by orthology)
Evidence: text mining, prediction, high-throughput screens or automatic expansion of pathway diagrams; not curated as such by hand
Identifier: P01581
Protein name: Interferon gamma

Text-mined or predicted regulation:
- A0A8I6AJP7 induces transcription of Ifng [ExTRI; PMID 10092656, 10358195, 12370291, 12429737, 19074829, 2111015, 21731497, 21862594]
- Cebpb (CCAAT/enhancer-binding protein beta) induces transcription of Ifng [ExTRI; PMID 10995751, 11009091, 11312260, 15878863, 16331681, 17556653, 19521987, 8634139]
- Spi1 induces transcription of Ifng [ExTRI; PMID 12130529, 15345588, 19502584, 20585034, 7814871, 9545284]
- Irf2 induces transcription of Ifng [ExTRI; PMID 10454342, 10859338, 12479817, 18281489]
- Irf9 induces transcription of Ifng [ExTRI; PMID 22252317, 8864350, 9218597]
- Nr1h3 induces transcription of Ifng [ExTRI; PMID 16484597, 23686490, 24438183]
- A0A0G2JTJ9 represses transcription of Ifng [ExTRI, GEREDB; PMID 10586050, 23220634]
- A6HB98 induces transcription of Ifng [GEREDB; PMID 16289099, 19461128]
- Esr1 induces transcription of Ifng [GEREDB, PAZAR, DoRothEA confidence D; PMID 16237062, 18200028]
- F7EYG9 induces transcription of Ifng [ExTRI; PMID 21178011, 9218597]
- Hmga1 (High mobility group protein HMG-I/HMG-Y) induces transcription of Ifng [ExTRI, GEREDB; PMID 15710911, 7629508]
- Hr induces transcription of Ifng [ExTRI; PMID 19258311, 8930134]
- Nfkbiz induces transcription of Ifng [ExTRI; PMID 20876105, 21224476]
- Nr4a2 induces transcription of Ifng [ExTRI; PMID 18550828, 19721341]
- Ybx1 induces transcription of Ifng [ExTRI; PMID 12446674, 8163940]
- Ybx1l1 induces transcription of Ifng [ExTRI; PMID 12446674, 8163940]
- Zfpm1 induces transcription of Ifng [ExTRI, GEREDB; PMID 11971000, 21646796]
- A0A0G2K7Q3 induces transcription of Ifng [ExTRI; PMID 20056579]
- A0A8I6APA0 induces transcription of Ifng [ExTRI; PMID 12933903]
- A6HI87 induces transcription of Ifng [ExTRI; PMID 17114181]
- A6IUK8 induces transcription of Ifng [ExTRI; PMID 16135520]
- A6J8V5 induces transcription of Ifng [GEREDB; PMID 12424703]
- A6K7B1 induces transcription of Ifng [ExTRI; PMID 18787082]
- Cux1 induces transcription of Ifng [ExTRI; PMID 10868937]
- D4A1T1 induces transcription of Ifng [ExTRI; PMID 18353770]
- Dnmt3a (DNA (cytosine-5)-methyltransferase 3A) induces transcription of Ifng [ExTRI; PMID 16724115]
- Egr2 (E3 SUMO-protein ligase EGR2) induces transcription of Ifng [ExTRI; PMID 18779345]
- Foxp1 (Forkhead box protein P1) induces transcription of Ifng [ExTRI; PMID 25238097]
- Hlx (H2.0-like homeobox protein) induces transcription of Ifng [GEREDB; PMID 14688316]
- Irf5 induces transcription of Ifng [ExTRI; PMID 16824573]
- Kat5 induces transcription of Ifng [ExTRI; PMID 23609452]
- Klf2 (Krueppel-like factor 2) represses transcription of Ifng [GEREDB; PMID 20440076]
- Maf induces transcription of Ifng [ExTRI; PMID 11970994]
- Mbd1 induces transcription of Ifng [ExTRI; PMID 19074829]
- Mitf induces transcription of Ifng [ExTRI; PMID 24267286]
- Mta2 induces transcription of Ifng [ExTRI; PMID 18353770]
- Nfatc3 (Nuclear factor of activated T-cells, cytoplasmic 3) induces transcription of Ifng [GEREDB; PMID 12626567]
- Nfkb2 induces transcription of Ifng [GEREDB; PMID 12424703]
- Nr1i2 (Nuclear receptor subfamily 1 group I member 2) represses transcription of Ifng [GEREDB; PMID 20173028]
- Nr3c1 induces transcription of Ifng [GEREDB; PMID 20003332]
- Rfxank induces transcription of Ifng [ExTRI; PMID 19465385]
- Sp140 induces transcription of Ifng [ExTRI; PMID 10330182]
- Sp3 induces transcription of Ifng [ExTRI; PMID 18793716]
- Tcf12 (Transcription factor 12) induces transcription of Ifng [ExTRI; PMID 18787082]
- Tp63 (Tumor protein 63) induces transcription of Ifng [ExTRI; PMID 8551218]
- Zbtb7b induces transcription of Ifng [ExTRI; PMID 19062319]
- Zfp90 (Zinc finger protein 90) induces transcription of Ifng [IntAct, DoRothEA confidence D; PMID 23543754]
- Znf148 (Zinc finger protein 148) induces transcription of Ifng [ExTRI; PMID 14654702]
- Transcription factors without a cited paper, each regulates transcription of Ifng: Ets1, Tfap2a [RegNetwork, TRED, DoRothEA confidence D]; Foxa1, Tfap2c, Tp53 [PAZAR, DoRothEA confidence D]